One subsystem of Minicystis-rosea (paromita98/RECONSTRUCTION-OF-GENOME-SCALE-METABOLIC-MODEL), a genome-scale metabolic model of Minicystis rosea: 3 reactions and 7 genes.

reaction | equation | compartment | EC | gene rule | PMID
3-oxoadipate:NAD+ oxidoreductase | H+ + NADH + Maleylacetate → NAD + 3-Oxoadipate | cytosol | 1.3.1.32 | NZ_CP016211_1_13020387_13018873 or NZ_CP016211_1_14442494_14441388 or NZ_CP016211_1_15299171_15297720 or NZ_CP016211_1_15517313_15515907 or NZ_CP016211_1_2927564_2926212 or NZ_CP016211_1_3965254_3966495 or NZ_CP016211_1_6728941_6727532 | -
3-oxoadipate:NADP+ oxidoreductase | H+ + NADPH + Maleylacetate → NADP + 3-Oxoadipate | cytosol | 1.3.1.32 | NZ_CP016211_1_13020387_13018873 or NZ_CP016211_1_14442494_14441388 or NZ_CP016211_1_15299171_15297720 or NZ_CP016211_1_15517313_15515907 or NZ_CP016211_1_2927564_2926212 or NZ_CP016211_1_3965254_3966495 or NZ_CP016211_1_6728941_6727532 | -
maleylacetate reductase | H+ + NADH + 5-Methylmaleylacetate → NAD + 2-Methyl-3-oxoadipate | cytosol | 1.3.1.32 | NZ_CP016211_1_13020387_13018873 or NZ_CP016211_1_14442494_14441388 or NZ_CP016211_1_15299171_15297720 or NZ_CP016211_1_15517313_15515907 or NZ_CP016211_1_2927564_2926212 or NZ_CP016211_1_3965254_3966495 or NZ_CP016211_1_6728941_6727532 | -

Subsystem: 3-chlorocatechol degradation II (ortho)